phytochelatins biosynthesis

Organism: Camptotheca acuminata
Source: CacuminataCyc enzyme list, placed on PMN pathways by enzyme name (computationally predicted pathway/genome database)

Identifier: PWY-6745
Synonyms: biosynthesis of heavy metal-binding ligands
Pathway class: Detoxification
Evidence in the reference record: computational

Summary (from the reference record of this pathway):
Phytochelatins are oligomers of glutathione that function as metal chelators and are vital for heavy metal detoxification by organisms [PMID 19224399]. They are widely distributed among living organisms including fungi, algae, nematodes and higher plants. Phytochelatins are formed by the action of the enzyme phytochelatin synthase [PMID 21369921]. The enzyme mechanism has been studied in detail and it appears that the substrate is glutathione molecules with blocked thiol groups. Increase in the amount of heavy metals leads to glutathione being blocked, which in turn results in increased phytochelatin synthase activity in the cells [PMID 19067014, 19017114]. In higher plants the phytochelatins are transported to the vacuoles for the sequestering of metal ions away from proteins in the cytosol.

Reaction steps:
1. a phytochelatin + glutathione => a phytochelatin + glycine (EC 2.3.2.15; 2.3.2.15-RXN)
   enzyme: phytochelatin synthase, encoded by CACGENE07603, CACGENE09657, CACGENE03349, CACGENE05908, CACGENE06876

Genes (5): CACGENE07603, CACGENE09657, CACGENE03349, CACGENE05908, CACGENE06876
